Organism: Marinigracilibium pacificum. Proteins placed by automatic annotation (unreviewed entries).

Sub-pathway: CDP-diacylglycerol from sn-glycerol 3-phosphate
Step 3 of 3: phosphatidate cytidylyltransferase (EC 2.7.7.41). Genes: HH304_00575 (A0A848IQY7)
  a 1,2-diacyl-sn-glycero-3-phosphate + CTP + H(+) = a CDP-1,2-diacyl-sn-glycerol + diphosphate [RHEA:16229]

Pathway: CDP-diacylglycerol biosynthesis (phospholipid metabolism) in Marinigracilibium pacificum.
